# Polycomb repressive complex - Solanum verrucosum
KEGG pathway sver03083
Organism: Solanum verrucosum (Eukaryotes > Plants > Eudicots > Nightshade family)
Genes are placed on KEGG's reference pathway by orthology. The organism may not use every step.
Only part of this genome's gene assignments is listed here.
Class: Genetic Information Processing > Chromosome

## Genes
- 125808947: SKP1-like protein 1B [K03094]
- 125812309: SKP1-like protein 1B [K03094]
- 125816874: SKP1-like protein 1B [K03094]
- 125822975: SKP1-like protein 1B [K03094]
- 125840270: SKP1-like protein 1B [K03094]
- 125834588: transcription factor Dp-1 [K04683]
- 125808054: ubiquitin-conjugating enzyme E2-17 kDa [K06689; EC 2.3.2.23]
- 125810428: [histone H3]-lysine27 N-trimethyltransferase EZH2 [K11430; EC 2.1.1.356]
- 125808500: polycomb protein EED [K11462]
- 125836149: pre-rRNA-processing protein IPI1 [K14827]
